Glutamate biosynthesis IV

Organism: Triticum timopheevii subsp. timopheevii
Source: Plant Reactome R-TTI-1119535; GO: L-glutamate biosynthetic process (GO:0097054)

Inferred computationally, by protein orthology, from the curated rice pathway; names of forms and residue numbers follow that pathway's proteins.

Parent pathway: Amino acid biosynthesis

Steps:

1. glutamate synthesis (NADH dependent) plastidic
Inputs: NADH + H+ + L-Gln + 2OG
Outputs: NAD+ + 2 L-Glu
Compartment: plastid stroma
Catalysed by: Homologues of glutamate synthase 1 (NADH) (LOC_OS01G48960), glutamate synthase (NADH) activity (EC 1.4.1.14)
Where:
  L-Gln = L-glutamine zwitterion
  2OG = 2-oxoglutarate(2-)
  L-Glu = L-glutamate(1-)
  Homologues of glutamate synthase 1 (NADH) (LOC_OS01G48960) = any of Tritim_EIv0.3_0620130, Tritim_EIv0.3_0517720
Follows, from another pathway: Formation of L-Gln from L-Glu in cytosol (in Glutamine biosynthesis I)

Participating genes (2): Tritim_EIv0.3_0517720, Tritim_EIv0.3_0620130